Protein translocation > mitochondrion > inner mitochondrion membrane TIM22 insertion system > component Tim8
Setaria viridis, MapMan bin assignment (PLAZA 5.0)

Identifier: 23.2.4.2
Parent bin: Protein translocation > mitochondrion > inner mitochondrion membrane TIM22 insertion system

Genes assigned to this bin (4):
LOC117865978 LOC117846523 LOC117866260 LOC140223073
